MapMan bin: Chromatin organisation > post-translational histone modification > histone lysine methylation > JmjC group histone demethylase activities > histone demethylase (PKDM7)
Species: Avicennia marina
Database: MapMan bin assignment (PLAZA 5.0)
Identifier: 12.3.3.8.4
Parent bin: Chromatin organisation > post-translational histone modification > histone lysine methylation > JmjC group histone demethylase activities

Genes assigned to this bin (4):
MSTRG.18327 MSTRG.7563 MSTRG.8225 MSTRG.16310
